A KEGG organism pathway
Organism: Loa loa (eye worm) (Eukaryotes > Animals > other Ecdysozoa > Nematodes)
The steps and any description are KEGG's general ones. This genome's genes are matched to them by orthology.

## Genes
  LOAG_00393: hypothetical protein [K05701]
  LOAG_00504: spectraplakin [K10382]
  LOAG_16917: laminin alpha [K06240]
  LOAG_03919: procollagen [K06237]
  LOAG_16961: collagen alpha-1(IV) chain [K06237]
  LOAG_05957: AMP-binding enzyme family protein [K08745; EC 6.2.1.-]
  LOAG_04432: hypothetical protein [K00654; EC 2.3.1.50]
  LOAG_11347: hypothetical protein [K00654; EC 2.3.1.50]
  LOAG_06611: hypothetical protein [K04708; EC 1.1.1.102]
  LOAG_04515: ceramide glucosyltransferase [K00720; EC 2.4.1.80]
  LOAG_01915: O-glycosyl hydrolase family 30 protein [K01201; EC 3.2.1.45]
  LOAG_03638: serine/threonine-protein phosphatase 2A catalytic subunit alpha isoform [K04382; EC 3.1.3.16]
  LOAG_08810: serine/threonine-protein phosphatase PP2A [K04382; EC 3.1.3.16]
  LOAG_00611: phosphatase PP2A regulatory subunit [K03456]
  LOAG_09069: serine/threonine protein phosphatase 2A [K04354]
  LOAG_02242: EF hand family protein [K11583]
  LOAG_10206: hypothetical protein [K11583]
  LOAG_16650: EF hand family protein [K11583]
  LOAG_03069: hypothetical protein [K11584]
  LOAG_07224: phosphatase 2A regulatory subunit B' delta isoform [K11584]
  LOAG_03049: endoprotease bli-4 [K01349; EC 3.4.21.75]
  LOAG_04307: hypothetical protein [K01349; EC 3.4.21.75]

This pathway is Cornified envelope formation - Loa loa (eye worm).
KEGG pathway loa04382
Class: Organismal Systems > Development and regeneration
